One subsystem of Path2Models BMID000000141467, a genome-scale metabolic model of Takifugu rubripes: 39 reactions and 47 genes.
The model assigns no subsystems; reactions are grouped by the KEGG pathway of their KEGG reaction, so a group may be only a fragment of its pathway. Arrows are two-way because the pipeline did not curate directions.

1. succinyl-CoA:acetoacetate CoA-transferase, EC 2.8.3.5
   acetoacetate + succinyl-CoA(5-) ⇌ acetoacetyl-CoA(4-) + succinate(2-)  (intracellular)
   Genes: oxct1a

2. Acetyl-CoA:acetyl-CoA C-acetyltransferase, EC 2.3.1.16, 2.3.1.9
   CoA + acetoacetyl-CoA(4-) ⇌ 2 acetyl-CoA(4-)  (intracellular)
   Genes: acat2 or acat1

3. acetyl-CoA:acetoacetyl-CoA C-acetyltransferase (thioester-hydrolysing, carboxymethyl-forming), EC 2.3.3.10, 4.1.3.5
   H(+) + CoA + (3S)-3-hydroxy-3-methylglutaryl-CoA(5-) ⇌ acetoacetyl-CoA(4-) + H2O + acetyl-CoA(4-)  (intracellular)
   Genes: hmgcs1

4. (S)-3-hydroxy-3-methylglutaryl-CoA acetoacetate-lyase (acetyl-CoA-forming), EC 4.1.3.4
   acetoacetate + acetyl-CoA(4-) ⇌ (3S)-3-hydroxy-3-methylglutaryl-CoA(5-)  (intracellular)
   Genes: hmgcl

5. (S)-3-Hydroxy-3-methylglutaryl-CoA hydro-lyase (trans-3-methylglutaconyl-CoA-forming), EC 4.2.1.18
   H2O + 3-methylglutaconyl-CoA ⇌ (3S)-3-hydroxy-3-methylglutaryl-CoA(5-)  (intracellular)
   Genes: auh

6. acetyl-CoA:propanoyl-CoA 2-C-acetyltransferase, EC 2.3.1.16, 2.3.1.9
   CoA + 2-methylacetoacetyl-CoA(4-) ⇌ acetyl-CoA(4-) + propionyl-CoA(4-)  (intracellular)
   Genes: acaa2 or acaa1 or hadhb

7. Propanoyl-CoA:carbon-dioxide ligase (ADP-forming), EC 6.4.1.3
   H(+) + (S)-methylmalonyl-CoA(5-) + ADP + phosphate ⇌ ATP + bicarbonate + propionyl-CoA(4-)  (intracellular)
   Genes: pccb or LOC101079428

8. 3-Methylcrotonoyl-CoA:carbon-dioxide ligase (ADP-forming), EC 6.4.1.4
   H(+) + ADP + phosphate + 3-methylglutaconyl-CoA ⇌ ATP + 3-methylbut-2-enoyl-CoA + bicarbonate  (intracellular)
   Genes: LOC101062508 or mccc1 or mccc2

9. 3-Hydroxyisopentyl-CoA hydro-lyase, EC 4.2.1.17
   H2O + 3-methylbut-2-enoyl-CoA ⇌ 3-hydroxyisovaleryl-CoA  (intracellular)
   Genes: echs1 or hadhab or ehhadh

10. 3-methylbutanoyl-CoA:(acceptor) 2,3-oxidoreductase, EC 1.3.8.4, 1.3.8.7, 1.3.99.10, 1.3.99.3
   H(+) + isovaleryl-CoA + FAD ⇌ H(+) + FADH2 + 3-methylbut-2-enoyl-CoA  (intracellular)
   Genes: ivd or acadm

11. (S)-Methylmalonate semialdehyde:NAD+ oxidoreductase (CoA-propanoylating), EC 1.2.1.27
   CoA + NAD(+) + (S)-methylmalonate semialdehyde ⇌ NADH(2-) + CO(2) + propionyl-CoA(4-)  (intracellular)
   Genes: LOC101066279 or aldh6a1

12. R07603, EC 1.2.4.4
   2 H(+) + (S)-3-methyl-2-oxovalerate + Thiamine diphosphate ⇌ CO(2) + 2-Methyl-1-hydroxybutyl-TPP  (intracellular)
   Genes: bckdhb or bckdha

13. R07604, EC 1.2.4.4
   H(+) + [Dihydrolipoyllysine-residue (2-methylpropanoyl)transferase] S-(2-methylbutanoyl)dihydrolipoyllysine + Thiamine diphosphate ⇌ 2-Methyl-1-hydroxybutyl-TPP + Enzyme N6-(lipoyl)lysine  (intracellular)
   Genes: bckdhb or bckdha

14. enzyme N6-(dihydrolipoyl)lysine:NAD+ oxidoreductase, EC 1.8.1.4
   H(+) + NADH(2-) + Enzyme N6-(lipoyl)lysine ⇌ dihydrolipoylprotein + NAD(+)  (intracellular)
   Genes: dld or ogdhl or ogdha or dlst

15. (S)-2-methylbutanoyl-CoA:enzyme N6-(dihydrolipoyl)lysine S-(2-methylbutanoyl)transferase, EC 2.3.1.168
   dihydrolipoylprotein + 2-methylbutanoyl-CoA ⇌ CoA + [Dihydrolipoyllysine-residue (2-methylpropanoyl)transferase] S-(2-methylbutanoyl)dihydrolipoyllysine  (intracellular)
   Genes: dbt

16. 2-methylpropanoyl-CoA:enzyme N6-(dihydrolipoyl)lysine S-(2-methylpropanoyl)transferase, EC 2.3.1.168
   dihydrolipoylprotein + isobutyryl-CoA ⇌ CoA + [Dihydrolipoyllysine-residue (2-methylpropanoyl)transferase] S-(2-methylpropanoyl)dihydrolipoyllysine  (intracellular)
   Genes: dbt

17. R07600, EC 1.2.4.4
   H(+) + [Dihydrolipoyllysine-residue (2-methylpropanoyl)transferase] S-(2-methylpropanoyl)dihydrolipoyllysine + Thiamine diphosphate ⇌ 2-Methyl-1-hydroxypropyl-TPP + Enzyme N6-(lipoyl)lysine  (intracellular)
   Genes: bckdhb or bckdha

18. R07599, EC 1.2.4.4
   2 H(+) + 3-methyl-2-oxobutanoate + Thiamine diphosphate ⇌ CO(2) + 2-Methyl-1-hydroxypropyl-TPP  (intracellular)
   Genes: bckdhb or bckdha

19. R07601, EC 1.2.4.4
   2 H(+) + 4-methyl-2-oxopentanoate + Thiamine diphosphate ⇌ CO(2) + 3-Methyl-1-hydroxybutyl-TPP  (intracellular)
   Genes: bckdhb or bckdha

20. R07602, EC 1.2.4.4
   H(+) + [Dihydrolipoyllysine-residue (2-methylpropanoyl)transferase] S-(3-methylbutanoyl)dihydrolipoyllysine + Thiamine diphosphate ⇌ 3-Methyl-1-hydroxybutyl-TPP + Enzyme N6-(lipoyl)lysine  (intracellular)
   Genes: bckdhb or bckdha

21. 3-methylbutanoyl-CoA:enzyme N6-(dihydrolipoyl)lysine S-(3-methylbutanoyl)transferase, EC 2.3.1.168
   dihydrolipoylprotein + isovaleryl-CoA ⇌ CoA + [Dihydrolipoyllysine-residue (2-methylpropanoyl)transferase] S-(3-methylbutanoyl)dihydrolipoyllysine  (intracellular)
   Genes: dbt

22. 3-Hydroxy-2-methylpropanoate:NAD+ oxidoreductase, EC 1.1.1.31, 1.1.1.35
   3-hydroxy-2-isobutyrate + NAD(+) ⇌ H(+) + NADH(2-) + (S)-methylmalonate semialdehyde  (intracellular)
   Genes: hadh or ehhadh or hibadhb

23. (S)-Methylmalonate semialdehyde:oxygen oxidoreductase, EC 1.2.3.1
   H2O + dioxygen + (S)-methylmalonate semialdehyde ⇌ H(+) + methylmalonate(2-) + hydrogen peroxide  (intracellular)
   Genes: aox6

24. (S)-Methylmalonate semialdehyde:NAD+ oxidoreductase, EC 1.2.1.3
   H2O + NAD(+) + (S)-methylmalonate semialdehyde ⇌ 2 H(+) + NADH(2-) + methylmalonate(2-)  (intracellular)
   Genes: aldh9a1b or aldh3a2b or aldh7a1 or LOC101068320 or LOC101075274 or LOC101077479

25. (2S,3S)-3-hydroxy-2-methylbutanoyl-CoA:NAD+ oxidoreductase, EC 1.1.1.178, 1.1.1.35
   H(+) + NADH(2-) + 2-methylacetoacetyl-CoA(4-) ⇌ (2S,3S)-3-hydroxy-2-methylbutanoyl-CoA(4-) + NAD(+)  (intracellular)
   Genes: hadh or ehhadh or 101074613

26. (2S,3S)-3-Hydroxy-2-methylbutanoyl-CoA hydro-liase, EC 4.2.1.17
   H2O + 2-methylbut-2-enoyl-CoA ⇌ (2S,3S)-3-hydroxy-2-methylbutanoyl-CoA(4-)  (intracellular)
   Genes: echs1 or hadhab or ehhadh

27. L-leucine:NAD+ oxidoreductase (deaminating), EC 1.4.1.9
   H(+) + NADH(2-) + NH4(+) + 4-methyl-2-oxopentanoate ⇌ L-leucine zwitterion + H2O + NAD(+)  (intracellular)
   Genes: bcat2

28. L-Leucine:2-oxoglutarate aminotransferase, EC 2.6.1.42, 2.6.1.6, 2.6.1.67
   4-methyl-2-oxopentanoate + L-glutamate ⇌ L-leucine zwitterion + 2-oxoglutarate  (intracellular)
   Genes: bcat2

29. L-Valine:2-oxoglutarate aminotransferase, EC 2.6.1.42, 2.6.1.6
   3-methyl-2-oxobutanoate + L-glutamate ⇌ L-valine zwitterion + 2-oxoglutarate  (intracellular)
   Genes: bcat2

30. L-Isoleucine:2-oxoglutarate aminotransferase, EC 2.6.1.42, 2.6.1.67
   2-oxoglutarate + L-isoleucine zwitterion ⇌ (S)-3-methyl-2-oxovalerate + L-glutamate  (intracellular)
   Genes: bcat2 or LOC101072153

31. L-Isoleucine:oxygen oxidoreductase (deaminating), EC 1.4.3.2
   H2O + L-isoleucine zwitterion + dioxygen ⇌ NH4(+) + hydrogen peroxide + (S)-3-methyl-2-oxovalerate  (intracellular)
   Genes: LOC101072153 or bcat2

32. L-Valine:NAD+ oxidoreductase(deaminating), EC 1.4.1.23, 1.4.1.9
   H(+) + NADH(2-) + NH4(+) + 3-methyl-2-oxobutanoate ⇌ L-valine zwitterion + H2O + NAD(+)  (intracellular)
   Genes: bcat2

33. L-3-amino-isobutanoate:2-oxoglutarate aminotransferase, EC 2.6.1.22
   2-oxoglutarate + (S)-3-aminoisobutyric acid zwitterion ⇌ L-glutamate + (S)-methylmalonate semialdehyde  (intracellular)
   Genes: abat

34. 2-methylpropanoyl-CoA:(acceptor) 2,3-oxidoreductase, EC 1.3.8.1, 1.3.8.7, 1.3.99.-, 1.3.99.12
   AH2 + methacrylyl-CoA ⇌ isobutyryl-CoA + an oxidized electron acceptor  (intracellular)
   Genes: acadsb or acadm or acads or acad8

35. (S)-2-methylbutanoyl-CoA:acceptor 2,3-oxidoreductase, EC 1.3.8.1, 1.3.8.7, 1.3.99.12, 1.3.99.2, 1.3.99.3
   AH2 + 2-methylbut-2-enoyl-CoA ⇌ 2-methylbutanoyl-CoA + an oxidized electron acceptor  (intracellular)
   Genes: acadsb or acadm or acads

36. (R)-Methylmalonyl-CoA CoA-carbonylmutase, EC 5.4.99.2
   succinyl-CoA(5-) ⇌ (R)-methylmalonyl-CoA(5-)  (intracellular)
   Genes: mmut

37. Methylmalonyl-CoA epimerase, EC 5.1.99.1
   (R)-methylmalonyl-CoA(5-) ⇌ (S)-methylmalonyl-CoA(5-)  (intracellular)
   Genes: mcee

38. (S)-3-Hydroxyisobutyryl-CoA hydro-lyase, EC 4.2.1.17
   H2O + methacrylyl-CoA ⇌ (S)-3-hydroxyisobutyryl-CoA  (intracellular)
   Genes: echs1 or hadhab or ehhadh

39. (S)-3-Hydroxyisobutyryl-CoA hydrolase, EC 3.1.2.4
   H2O + (S)-3-hydroxyisobutyryl-CoA ⇌ H(+) + CoA + 3-hydroxy-2-isobutyrate  (intracellular)
   Genes: hibch

Subsystem: Valine, leucine and isoleucine degradation